Tetrahydrobiopterin biosynthesis in Thalassarche chlororhynchos

Class: Cofactor biosynthesis. Proteins placed by automatic annotation (unreviewed entries).

Other members. Genes: Pts (THACHL_R10692, A0A7L3JEJ8)
